Fanconi anemia
Organism: Mus musculus. WikiPathways WP5465.
This pathway was inferred from Homo sapiens pathway WP5465.gpml (WP5465_r139854) with a 93.0% conversion rate.
Classified as: Fanconi anemia

The Fanconi anemia pathway is a biochemical network that helps repair DNA, replicate DNA, and perform other cellular functions. The pathway's main function is to remove DNA interstrand crosslinks (ICLs), which are barriers that can prevent DNA replication and genetic transcription. The Fanconi anemia pathway uses components from other DNA repair processes, including: Homologous recombination (HR), Nucleotide excision repair (NER), and Translesion synthesis (TLS). The pathway also helps stabilize replication forks and regulate cytokinesis.

Steps of the pathway (the order is not curated; it follows the arrows of the diagram):
1. FA Anchor complex binds Cenps (PMID 35596788)
2. FA Anchor complex binds CENPX (PMID 35596788)
3. FA Anchor complex binds Faap24 (PMID 35596788)
4. FA Anchor complex binds Fancm (PMID 35596788)
5. Fancm binds FA Core complex (PMID 35596788)
6. Fancm binds Fancf (PMID 35596788)
7. FA Core complex binds CEF subcomplex (PMID 35596788)
8. FA Core complex binds BL100 subcomplex (PMID 35596788)
9. FA Core complex binds AG20 subcomplex (PMID 35596788)
10. CEF subcomplex binds Fancf (PMID 35596788)
11. CEF subcomplex binds Fancc (PMID 35596788)
12. CEF subcomplex binds Fance (PMID 35596788)
13. Fancc binds ID2 complex (PMID 35596788)
14. ID2 complex binds Fanci (PMID 35596788)
15. ID2 complex binds Fancd2 (PMID 35596788)
16. ID2 complex binds ERCC1-ERCC4 (The ubiquitinated ID2 complex promotes ICL unhooking by the XPF-ERCC endonuclease supported by a scaffold protein (SLX4. figure 2); PMID 35596788)
17. Fancd2 binds Mcm2 (PMID 23993743)
18. ERCC1-ERCC4 binds Ercc1 (PMID 35596788)
19. ERCC1-ERCC4 binds Ercc4 (PMID 35596788)
20. Fance binds ID2 complex (PMID 35596788)
21. Fance binds Fancd2 (PMID 24451376)
22. BL100 subcomplex binds Fancb (PMID 35596788)
23. BL100 subcomplex binds Fancl (PMID 35596788)
24. BL100 subcomplex binds Faap100 (PMID 35596788)
25. Fancl binds ID2 complex (PMID 35596788)
26. AG20 subcomplex binds Fancg (PMID 35596788)
27. AG20 subcomplex binds Fanca (PMID 35596788)
28. AG20 subcomplex binds Faap20 (PMID 35596788)
29. Fanca binds Faap100 (PMID 17396147)
30. Fanca binds Smarca4 (PMID 11726552)
31. Faap20 binds Rev1 (PMID 35596788)
32. Faap20 binds Fancd2 (PMID 27277787)
33. Atr binds Fancm (PMID 35596788)
34. Atr binds Fanci (PMID 35596788)
35. Atr binds Fancd2 (PMID 35596788)
36. Atm binds Fancm (PMID 35596788)
37. Atm binds Fanci (PMID 35596788)
38. Atm binds Fancd2 (PMID 35596788)
39. Hsp90b1 binds Fancc (PMID 9596688)
40. Ube2t binds Fancl (PMID 35596788)
41. Uhrf1 binds ID2 complex (PMID 35596788)
42. PSMB3 binds Fancd2 (PMID 17671210)
43. Uhrf2 binds ID2 complex (PMID 35596788)
44. Pten binds Fancd2 (PMID 27819275)
45. Usp1 binds ID2 complex (PMID 35596788)
46. Fan1 binds ID2 complex (PMID 35596788)
47. Egfr binds Fancd2 (PMID 23966292)
48. Men1 binds Fancd2 (PMID 12874027)
49. Cebpd binds Fancd2 (PMID 20805509)
50. Ctdp1 binds Fanci (PMID 31240132)
51. Slx4 binds ERCC1-ERCC4 (PMID 35596788)
52. Brip1 binds Fancd2 (PMID 25659033)
53. Brip1 binds Brca2 (PMID 25659033)
54. Brip1 binds Brca1 (PMID 35596788)
55. Brca2 binds Fancd2 (PMID 25659033)
56. Brca1 binds Brca2 (PMID 35596788)
57. Brca1 binds Rad51 (PMID 35596788)
58. Brca1 binds Palb2 (PMID 35596788)
59. Palb2 binds Brca2 (PMID 35596788)
60. Dclre1b binds Fancd2 (PMID 23863462)
61. Dclre1b binds Brca1 (PMID 23863462)
62. Rad51c binds Brca2 (PMID 35596788)
63. Rad51c binds Palb2 (PMID 35596788)
64. Xrcc2 binds Rad51 (PMID 35596788)
65. MDC1 binds Palb2 (PMID 27277787)
66. Mre11a binds Fancd2 (PMID 19609304)
67. Mre11a binds Rad50 (PMID 19609304)
68. Rad50 binds Fancd2 (PMID 19609304)
69. Rad50 binds Nbn (PMID 19609304)
70. Nbn binds Mre11a (PMID 19609304)
71. Nbn binds Fancd2 (PMID 19609304)

Also drawn, without a connecting line: Mad2l2; Rfwd3

Gene products (49): Brca2, Ube2t, Smarca4, Hsp90b1, Mre11a, Cenpx, Cebpd, Mdc1, Cenps, Men1, Egfr, Ctdp1, Fancm, Psmb3, Nbn, Rad50, Rev1, Mcm2, Faap20, Fanca, Fancb, Faap24, Fancg, Fancl, Fancc, Brca1, Faap100, Fanci, Fancd2, Fance, Fancf, Dclre1b, Xrcc2, Palb2, Rad51, Slx4, Pten, Atm, Ercc4, Brip1, Rad51c, Mad2l2, Rfwd3, Uhrf1, Uhrf2, Fan1, Usp1, Atr, Ercc1

Diagram labels: Legend; Gene; Fanconi anemia complementation group; (Sub)Complex
Literature for components:
- Brca2: PMID 38023254
- Ube2t: PMID 38023254
- Smarca4: PMID 11726552
- Hsp90b1: PMID 9596688
- Mre11a: PMID 19609304
- CENPX: PMID 35596788
- Cebpd: PMID 20805509
- MDC1: PMID 27277787
- Cenps: PMID 35596788
- Men1: PMID 12874027
- Egfr: PMID 23966292
- Ctdp1: PMID 31240132
- Fancm: PMID 38023254
- PSMB3: PMID 17671210
- Nbn: PMID 19609304
- Rev1: PMID 22266823
- Mcm2: PMID 23993743
- Faap20: PMID 22266823
- Fanca: PMID 38023254
- Fancb: PMID 38023254
- Faap24: PMID 38023254
- Fancg: PMID 38023254
- Fancl: PMID 38023254
- Fancc: PMID 38023254
- Brca1: PMID 38023254
- Faap100: PMID 38023254
- Fanci: PMID 38023254
- Fancd2: PMID 38023254
- Fance: PMID 38023254
- Fancf: PMID 38023254
- FA Core complex: PMID 35596788
- Dclre1b: PMID 23863462
- Xrcc2: PMID 38023254
- Palb2: PMID 38023254
- Rad51: PMID 38023254
- Slx4: PMID 38023254
- Pten: PMID 27819275
- Atm: PMID 35596788
- Ercc4: PMID 38023254
- Brip1: PMID 38023254
- Rad51c: PMID 38023254
- AG20 subcomplex: PMID 35596788
- CEF subcomplex: PMID 35596788
- BL100 subcomplex: PMID 35596788
- FA Anchor complex: PMID 35596788
- ID2 complex: PMID 35596788
- Mad2l2: PMID 35596788
- Rfwd3: PMID 35596788
- Uhrf1: PMID 35596788
- Uhrf2: PMID 35596788
- Fan1: PMID 35596788
- Usp1: PMID 35596788
- Atr: PMID 35596788
- ERCC1-ERCC4: PMID 35596788
- Ercc1: PMID 35596788
References:
- Roques C et al. (2009) MRE11-RAD50-NBS1 is a critical regulator of FANCD2stability and function during DNA double-strand break repair DOI: 10.1038/emboj.2009.193. PMID 19609304
- Jacquemont C et al. (2007) Proteasome function is required for DNA damage response and fanconi anemia pathway activation DOI: 10.1158/0008-5472.CAN-07-1015. PMID 17671210
- Kim H et al. (2012) Regulation of Rev1 by the Fanconi anemia core complex DOI: 10.1038/nsmb.2222. PMID 22266823
- Raghunandan M et al. . PMID 25659033
- Ling C et al. (2007) FAAP100 is essential for activation of the Fanconi anemia-associated DNA damage response pathway. EMBO J. PMID 17396147
- Peake JD et al. (2022) Fanconi anemia: current insights regarding epidemiology, cancer, and DNA repair DOI: 10.1007/s00439-022-02462-9. PMID 35596788
- Zhao J et al. (2023) Research progress of the Fanconi anemia pathway and premature ovarian insufficiency†. DOI: 10.1093/biolre/ioad110. PMID 37669135
- Pfäffle HN et al. (2013) EGFR-activating mutations correlate with a Fanconi anemia-like cellular phenotype that includes PARP inhibitor sensitivity. DOI: 10.1158/0008-5472.CAN-13-0044. PMID 23966292
- Hu WF et al. (2019) CTDP1 regulates breast cancer survival and DNA repair through BRCT-specific interactions with FANCI DOI: 10.1038/s41420-019-0185-3. PMID 31240132
- Wang J et al. (2010) CCAAT/enhancer binding protein delta (C/EBPdelta, CEBPD)-mediated nuclear import of FANCD2 by IPO4 augments cellular response to DNA damage. DOI: 10.1073/pnas.1002603107. PMID 20805509
- Kaljunen H et al. (2023) Fanconi anemia pathway regulation by FANCI in prostate cancer . PMID 38023254
- Jin S et al. (2003) Menin associates with FANCD2, a protein involved in repair of DNA damage . PMID 12874027
- Vuono EA et al. (2016) The PTEN phosphatase functions cooperatively with the Fanconi anemia proteins in DNA crosslink repair DOI: 10.1038/srep36439. PMID 27819275
- Bick G et al. (2017) Coordination of the recruitment of the FANCD2 and PALB2 Fanconi anemia proteins by an ubiquitin signaling network. DOI: 10.1007/s00412-016-0602-9. PMID 27277787
- Otsuki T et al. (2001) Fanconi anemia protein, FANCA, associates with BRG1, a component of the human SWI/SNF complex. DOI: 10.1093/hmg/10.23.2651. PMID 11726552
- Mamrak NE et al. (2017) Recent discoveries in the molecular pathogenesis of the inherited bone marrow failure syndrome Fanconi anemia. DOI: 10.1016/j.blre.2016.10.002. PMID 27760710
- Hoshino T et al. (1998) Molecular chaperone GRP94 binds to the Fanconi anemia group C protein and regulates its intracellular expression . PMID 9596688
- Mason JM et al. (2013) The SNM1B/APOLLO DNA nuclease functions in resolution of replication stress and maintenance of common fragile site stability DOI: 10.1093/hmg/ddt340. PMID 23863462
- Lossaint G et al. (DOI: 10.1016/j.molcel.2013.07.023) FANCD2 binds MCM proteins and controls replisome function upon activation of s phase checkpoint signaling. Mol Cell. PMID 23993743
- Polito D et al. (2014) The carboxyl terminus of FANCE recruits FANCD2 to the Fanconi Anemia (FA) E3 ligase complex to promote the FA DNA repair pathway. DOI: 10.1074/jbc.M113.533976. PMID 24451376